# Fluorobenzoate degradation - Croceicoccus naphthovorans
KEGG pathway cna00364
Organism: Croceicoccus naphthovorans (Prokaryotes > Bacteria > Alphaproteobacteria > Croceicoccus)
The steps and any description are KEGG's general ones. This genome's genes are matched to them by orthology.
Only part of this genome's gene assignments is listed here.
Class: Metabolism > Xenobiotics biodegradation and metabolism

Reactions:
2-Fluorobenzoate => 2-Fluorocyclohexadiene-cis,cis-1,2-diol-1-carboxylate. 2-Fluorobenzoate + NADH + H+ + Oxygen <=> 2-Fluorocyclohexadiene-cis,cis-1,2-diol-1-carboxylate + NAD+ (R08100, EC 1.14.12.10). Catalysed by benzoate/toluate 1,2-dioxygenase subunit alpha: AB433_18180; benzoate/toluate 1,2-dioxygenase subunit beta: AB433_18175.
2-Fluorobenzoate => 6-Fluorocyclohexadiene-cis,cis-1,2-diol-1-carboxylate. 2-Fluorobenzoate + NADH + H+ + Oxygen <=> 6-Fluorocyclohexadiene-cis,cis-1,2-diol-1-carboxylate + NAD+ (R08101, EC 1.14.12.10). Catalysed by benzoate/toluate 1,2-dioxygenase subunit alpha: AB433_18180; benzoate/toluate 1,2-dioxygenase subunit beta: AB433_18175.
5-Fluoromuconolactone => 2-Maleylacetate. 5-Fluoromuconolactone + H2O <=> 2-Maleylacetate + Hydrofluoric acid (R08120, EC 3.1.1.45). Catalysed by carboxymethylenebutenolidase: AB433_16375.
4-Fluoromuconolactone => 2-Maleylacetate. 4-Fluoromuconolactone + H2O <=> 2-Maleylacetate + Hydrofluoric acid (R08121, EC 3.1.1.45). Catalysed by carboxymethylenebutenolidase: AB433_16375.
3-Fluorobenzoate => 3-Fluorocyclohexadiene-cis,cis-1,2-diol-1-carboxylate. 3-Fluorobenzoate + NADH + Oxygen + H+ <=> 3-Fluorocyclohexadiene-cis,cis-1,2-diol-1-carboxylate + NAD+ (R08108, EC 1.14.12.10). Catalysed by benzoate/toluate 1,2-dioxygenase subunit alpha: AB433_18180; benzoate/toluate 1,2-dioxygenase subunit beta: AB433_18175.
3-Fluorocyclohexadiene-cis,cis-1,2-diol-1-carboxylate => 3-Fluorocatechol. 3-Fluorocyclohexadiene-cis,cis-1,2-diol-1-carboxylate + NAD+ <=> 3-Fluorocatechol + NADH + CO2 + H+ (R08111, EC 1.3.1.25). Catalysed by dihydroxycyclohexadiene carboxylate dehydrogenase: AB433_18075.
3-Fluorobenzoate => 5-Fluorocyclohexadiene-cis,cis-1,2-diol-1-carboxylate. 3-Fluorobenzoate + NADH + H+ + Oxygen <=> 5-Fluorocyclohexadiene-cis,cis-1,2-diol-1-carboxylate + NAD+ (R08109, EC 1.14.12.10). Catalysed by benzoate/toluate 1,2-dioxygenase subunit alpha: AB433_18180; benzoate/toluate 1,2-dioxygenase subunit beta: AB433_18175.
5-Fluorocyclohexadiene-cis,cis-1,2-diol-1-carboxylate => 4-Fluorocatechol. 5-Fluorocyclohexadiene-cis,cis-1,2-diol-1-carboxylate + NAD+ <=> 4-Fluorocatechol + NADH + CO2 + H+ (R08112, EC 1.3.1.25). Catalysed by dihydroxycyclohexadiene carboxylate dehydrogenase: AB433_18075.
4-Fluorobenzoate => 4-Fluorocyclohexadiene-cis,cis-1,2-diol-1-carboxylate. 4-Fluorobenzoate + NADH + H+ + Oxygen <=> 4-Fluorocyclohexadiene-cis,cis-1,2-diol-1-carboxylate + NAD+ (R08110, EC 1.14.12.10). Catalysed by benzoate/toluate 1,2-dioxygenase subunit alpha: AB433_18180; benzoate/toluate 1,2-dioxygenase subunit beta: AB433_18175.
4-Fluorocyclohexadiene-cis,cis-1,2-diol-1-carboxylate => 4-Fluorocatechol. 4-Fluorocyclohexadiene-cis,cis-1,2-diol-1-carboxylate + NAD+ <=> 4-Fluorocatechol + NADH + CO2 + H+ (R08113, EC 1.3.1.25). Catalysed by dihydroxycyclohexadiene carboxylate dehydrogenase: AB433_18075.
